Pyruvate fermentation to lactate in Brugia malayi

Class: Fermentation. Proteins placed by automatic annotation (unreviewed entries).

Sub-pathway: (S)-lactate from pyruvate
Step 1 of 1: L-lactate dehydrogenase (EC 1.1.1.27). Genes: Bma-ldh-1 (A0A5S6PK36)
  (S)-lactate + NAD(+) = pyruvate + NADH + H(+) [RHEA:23444]
